AGORA2 Enterobacter cloacae ERR2221117: Tyrosine metabolism
Organism: Enterobacter cloacae ERR2221117
13 reactions and 15 genes.

1. 3-Hydroxyphenylacetate,NADH:oxygen oxidoreductase (3-hydroxylating) (3HPHACOX), EC 1.14.13.3
   3-Hydroxyphenylacetate + H+ + NADH + O2 => (3,4-dihydroxyphenyl)acetate + H2O + NAD+  (cytosol)
   Genes: ERR2221117.contigs.RAST.CDS.3292

2. 3,4-dihydroxyphenylacetate 2,3-dioxygenase (DHPDO), EC 1.13.11.15
   (3,4-dihydroxyphenyl)acetate + O2 => 5-Carboxymethyl-2-hydroxymuconate semialdehyde + H+  (cytosol)
   Genes: ERR2221117.contigs.RAST.CDS.3286

3. 4 carboxy 2 hydroxymuconate 6 semialdehyde dehydrogenase (4C2HM6SADH), EC 1.1.1.312
   5-Carboxymethyl-2-hydroxymuconate semialdehyde + H2O + NAD+ => 5-Carboxymethyl-2-hydroxymuconate + 2 H+ + NADH  (cytosol)
   Genes: ERR2221117.contigs.RAST.CDS.3285

4. 5 carboxymethyl 2 hydroxymuconate delta isomerase (5CM2HMUDI), EC 5.3.3.10
   5-Carboxymethyl-2-hydroxymuconate <=> 5-Carboxy-2-oxohept-3-enedioate  (cytosol)
   Genes: ERR2221117.contigs.RAST.CDS.3287

5. 5 carboxy 2 oxohept 3 enedioate decarboxylation (5C2O3EDDC), EC 4.1.1.68
   5-Carboxy-2-oxohept-3-enedioate + H+ => 2-Hydroxyhepta-2-4-dienedioate + CO2  (cytosol)
   Genes: ERR2221117.contigs.RAST.CDS.3284

6. 2-hydroxyhepta-2,4-diene-1,7-dioate isomerase (HHDDI), EC 4.1.1.68
   2-Hydroxyhepta-2-4-dienedioate <=> 2-Oxohept-3-ene-1,7-dioate  (cytosol)
   Genes: ERR2221117.contigs.RAST.CDS.3284

7. 2-oxo-hept-3-ene-1,7-dioate hydratase (OHEDH), EC 4.2.1.-
   2-Oxohept-3-ene-1,7-dioate + H2O => 2,4-Dihydroxyhept-2-enedioate  (cytosol)
   Genes: ERR2221117.contigs.RAST.CDS.3288

8. 2,4-dihydroxyhept-2-ene-1,7-dioic acid aldolase (DHEDAA), EC 4.1.2.52
   2,4-Dihydroxyhept-2-enedioate => Pyruvate + Succinic semialdehyde  (cytosol)
   Genes: ERR2221117.contigs.RAST.CDS.3289

9. 4-hydroxyphenylacetate,nadh[c]:oxygen oxidoreductase (3-hydroxylating) (4HP34DHPD), EC 1.14.13.3
   4-hydroxyphenylacetate + H+ + NADH + O2 => (3,4-dihydroxyphenyl)acetate + H2O + NAD+  (cytosol)
   Genes: ERR2221117.contigs.RAST.CDS.3292

10. prephenate dehydrogenase (PPND), EC 1.3.1.12
   NAD+ + Prephenate => 3-(4-hydroxyphenyl)pyruvate + CO2 + NADH  (cytosol)
   Genes: ERR2221117.contigs.RAST.CDS.998

11. Tyrosine Transaminase (TYRTA), EC 2.6.1.1, 2.6.1.5, 2.6.1.57, 2.6.1.9
   2-Oxoglutarate + L-tyrosine <=> 3-(4-hydroxyphenyl)pyruvate + L-glutamate  (cytosol)
   Genes: (ERR2221117.contigs.RAST.CDS.2815 or ERR2221117.contigs.RAST.CDS.3995 or ERR2221117.contigs.RAST.CDS.3314 or ERR2221117.contigs.RAST.CDS.4045) or ERR2221117.contigs.RAST.CDS.2769 or (ERR2221117.contigs.RAST.CDS.2556 and unknown gene)

12. PrephenateNADP+ oxidoreductase(decarboxylating) (PPND2), EC 1.3.1.13
   NADP+ + Prephenate => 3-(4-hydroxyphenyl)pyruvate + CO2 + NADPH  (cytosol)
   Genes: ERR2221117.contigs.RAST.CDS.998

13. Tyramine:Oxygen Oxidoreductase (Deaminating) (Flavin-Containing) (Cytosol) (TYROXDAc), EC 1.4.3.21, 1.4.3.4, 1.4.9.2, 1.4.99.4
   H2O + O2 + Tyramine => (4-hydroxyphenyl)acetaldehyde + Hydrogen peroxide + Ammonium  (cytosol)
   Genes: ERR2221117.contigs.RAST.CDS.626